# Protein modification > phosphorylation > protein aspartate phosphatase superfamily > FCP phosphatase families > subcluster I phosphatase

Organism: Panicum hallii
Source: MapMan bin assignment (PLAZA 5.0)

Genes assigned to this bin (2):
- Pahal.2G149300
- Pahal.9G083600

Identifier: 18.4.26.1.7
Parent bin: Protein modification > phosphorylation > protein aspartate phosphatase superfamily > FCP phosphatase families
